Pentose phosphate pathway - Gottschalkiaceae bacterium SANA
KEGG pathway gbx00030
Organism: Gottschalkiaceae bacterium SANA (Prokaryotes > Bacteria > other Bacillota > unclassified Gottschalkiaceae)
The steps and any description are KEGG's general ones. This genome's genes are matched to them by orthology.
Only part of this genome's gene assignments is listed here.
Class: Metabolism > Carbohydrate metabolism

The pentose phosphate pathway is a process of glucose turnover that produces NADPH as reducing equivalents and pentoses as essential parts of nucleotides. There are two different phases in the pathway. One is irreversible oxidative phase in which glucose-6P is converted to ribulose-5P by oxidative decarboxylation, and NADPH is generated. The other is reversible non-oxidative phase in which phosphorylated sugars are interconverted to generate xylulose-5P, ribulose-5P, and ribose-5P. Phosphoribosyl pyrophosphate (PRPP) formed from ribose-5P is an activated compound used in the biosynthesis of histidine and purine/pyrimidine nucleotides. This pathway map also shows the Entner-Doudoroff pathway where 6-P-gluconate is dehydrated and then cleaved into pyruvate and glyceraldehyde-3P.

Reactions
  D-Ribulose 5-phosphate <=> D-Xylulose 5-phosphate (R01529, EC 5.1.3.1). Catalysed by ribulose-phosphate 3-epimerase: rpe (SANA_17980).
  D-Ribulose 5-phosphate <=> D-Ribose 5-phosphate. D-Ribose 5-phosphate <=> D-Ribulose 5-phosphate (R01056, EC 5.3.1.6). Catalysed by ribose 5-phosphate isomerase B: rpiB (SANA_30790).
  D-Fructose 6-phosphate => D-Fructose 1,6-bisphosphate. ATP + D-Fructose 6-phosphate <=> ADP + D-Fructose 1,6-bisphosphate (R00756, EC 2.7.1.11). Catalysed by 6-phosphofructokinase 1: pfkA (SANA_13660).
  D-Ribose <=> D-Ribose 5-phosphate. ATP + D-Ribose <=> ADP + D-Ribose 5-phosphate (R01051, EC 2.7.1.15). Catalysed by ribokinase: SANA_13640, rbsK_1 (SANA_27990), rbsK_2 (SANA_30600).
  alpha-D-Ribose 1-phosphate <=> D-Ribose 5-phosphate (R01057, EC 5.4.2.2, 5.4.2.7). Catalysed by phosphoglucomutase: SANA_11430; phosphopentomutase: deoB (SANA_05210).
  2-Deoxy-D-ribose 1-phosphate <=> 2-Deoxy-D-ribose 5-phosphate (R02749, EC 5.4.2.7). Catalysed by phosphopentomutase: deoB.
  2-Deoxy-D-ribose 5-phosphate <=> D-Glyceraldehyde 3-phosphate. 2-Deoxy-D-ribose 5-phosphate <=> D-Glyceraldehyde 3-phosphate + Acetaldehyde (R01066, EC 4.1.2.4). Catalysed by deoxyribose-phosphate aldolase: deoC (SANA_04560).
  Deoxyribose <=> 2-Deoxy-D-ribose 5-phosphate. 2-Deoxy-D-ribose 5-phosphate + ADP <=> Deoxyribose + ATP (R02750, EC 2.7.1.15). Catalysed by ribokinase: SANA_13640, rbsK_1, rbsK_2.
